# Biosynthesis of siderophore group nonribosomal peptides - Corynebacterium matruchotii
KEGG pathway cmat01053
Organism: Corynebacterium matruchotii (Prokaryotes > Bacteria > Actinomycetota > Corynebacterium)
Genes are placed on KEGG's reference pathway by orthology. The organism may not use every step.
Only part of this genome's gene assignments is listed here.
Class: Metabolism > Metabolism of terpenoids and polyketides

Reactions:
* Chorismate <=> Isochorismate (R01717, EC 5.4.4.2). Catalysed by isochorismate synthase: HBA49_08990.
* (2S,3S)-2,3-Dihydro-2,3-dihydroxybenzoate => 2,3-Dihydroxybenzoate. (2S,3S)-2,3-Dihydro-2,3-dihydroxybenzoate + NAD+ <=> 2,3-Dihydroxybenzoate + NADH + H+ (R01505, EC 1.3.1.28). Catalysed by 2,3-dihydro-2,3-dihydroxybenzoate dehydrogenase: HBA49_09000.
* 2,3-Dihydroxybenzoate => Enterochelin. 6 ATP + 3 2,3-Dihydroxybenzoate + 3 L-Serine <=> Enterochelin + 6 AMP + 6 Diphosphate (R07644, EC 6.3.2.14). Catalysed by enterobactin synthetase component D / holo-[acyl-carrier protein] synthase: HBA49_01540; 2,3-dihydroxybenzoate---[aryl-carrier protein] ligase: HBA49_08985; L-serine---[L-seryl-carrier protein] ligase: HBA49_08970.
